Organism: Glaciecola punicea ACAM 611. Proteins placed by automatic annotation (unreviewed entries).

Other members. Genes: efp (GPUN_2577, H5TEG5)

Pathway: polypeptide chain elongation (protein biosynthesis) in Glaciecola punicea ACAM 611.
